NADH dehydrogenase in Candidatus Nealsonbacteria bacterium DGGOD1a

Genome GCA_022530585.1 (Other_Bacteria); 1 of 15 orthologous groups present.

- NuoF, NADH:ubiquinone oxidoreductase, NADH-binding 51 kD subunit (chain F) (COG1894; EC 7.1.1.2): L7H18_01930 (UMX48283.1, 327 aa)
  a ubiquinone + NADH + 5 H(+)(in) = a ubiquinol + NAD(+) + 4 H(+)(out)
Not found in this genome: NuoB (COG0377), NuoD (COG0649), NuoK (COG0713), NuoA (COG0838), NuoJ (COG0839), NuoC (COG0852), NuoH (COG1005), NuoN (COG1007), NuoM (COG1008), NuoL (COG1009), NuoG (COG1034), NuoI (COG1143), NuoE (COG1905), NDUFA12 (COG3761)
